Organism: Empedobacter falsenii. Proteins placed by automatic annotation (unreviewed entries).

Sub-pathway: lipid IV(A) from (3R)-3-hydroxytetradecanoyl-[acyl-carrier-protein] and UDP-N-acetyl-alpha-D-glucosamine
Step 2 of 6: UDP-3-O-acyl-N-acetylglucosamine deacetylase (EC 3.5.1.108); 3-hydroxyacyl-[acyl-carrier-protein] dehydratase (EC 4.2.1.59). Genes: fabZ (FH779_10700, A0A7H9DUZ6)
  a UDP-3-O-[(3R)-3-hydroxyacyl]-N-acetyl-alpha-D-glucosamine + H2O = a UDP-3-O-[(3R)-3-hydroxyacyl]-alpha-D-glucosamine + acetate [RHEA:67816]
  a (3R)-hydroxyacyl-[ACP] = a (2E)-enoyl-[ACP] + H2O [RHEA:13097]
Step 6 of 6: tetraacyldisaccharide 4'-kinase (EC 2.7.1.130). Genes: lpxK (FH779_10765, A0A7H9DTL0)
  a lipid A disaccharide + ATP = a lipid IVA + ADP + H(+) [RHEA:67840]

Pathway: lipid IV(A) biosynthesis (glycolipid biosynthesis) in Empedobacter falsenii.
